Cytoskeleton organisation > microtubular network > microtubule dynamics > microtubule-stabilizing factor (WDL)
Beta vulgaris subsp. vulgaris, MapMan bin assignment (MapMan store resource 534)

Identifier: 20.1.5.2
Parent bin: Cytoskeleton organisation > microtubular network > microtubule dynamics

Genes assigned to this bin (4):
bv2_030310_xfcj bv3_056600_ghrm bv4_083950_ezzm bv5_108930_rtsq
